A KEGG organism pathway
Organism: Flagellimonas ulvae (Prokaryotes > Bacteria > Bacteroidota > Flagellimonas)
The steps and any description are KEGG's general ones. This genome's genes are matched to them by orthology.
Only part of this genome's gene assignments is listed here.

Reactions:
  Acetyl-[acyl-carrier protein] + Malonyl-[acyl-carrier protein] => Acetoacetyl-[acp]. Acetyl-[acyl-carrier protein] + Malonyl-[acyl-carrier protein] <=> Acetoacetyl-[acp] + CO2 + Acyl-carrier protein (R04355, EC 2.3.1.179). Catalysed by 3-oxoacyl-[acyl-carrier-protein] synthase II: fabF (ACOKFD_11500).
  Butyryl-[acp] + Malonyl-[acyl-carrier protein] => 3-Oxohexanoyl-[acp]. Butyryl-[acp] + Malonyl-[acyl-carrier protein] <=> 3-Oxohexanoyl-[acp] + CO2 + Acyl-carrier protein (R04952, EC 2.3.1.179). Catalysed by 3-oxoacyl-[acyl-carrier-protein] synthase II: fabF.
  Hexanoyl-[acp] + Malonyl-[acyl-carrier protein] => 3-Oxooctanoyl-[acp]. Hexanoyl-[acp] + Malonyl-[acyl-carrier protein] <=> 3-Oxooctanoyl-[acp] + CO2 + Acyl-carrier protein (R04957, EC 2.3.1.179). Catalysed by 3-oxoacyl-[acyl-carrier-protein] synthase II: fabF.
  Octanoyl-[acp] + Malonyl-[acyl-carrier protein] => 3-Oxodecanoyl-[acp]. Octanoyl-[acp] + Malonyl-[acyl-carrier protein] <=> 3-Oxodecanoyl-[acp] + CO2 + Acyl-carrier protein (R04960, EC 2.3.1.179). Catalysed by 3-oxoacyl-[acyl-carrier-protein] synthase II: fabF.
  Decanoyl-[acp] + Malonyl-[acyl-carrier protein] => 3-Oxododecanoyl-[acp]. Decanoyl-[acp] + Malonyl-[acyl-carrier protein] <=> 3-Oxododecanoyl-[acp] + CO2 + Acyl-carrier protein (R04963, EC 2.3.1.179). Catalysed by 3-oxoacyl-[acyl-carrier-protein] synthase II: fabF.
  Dodecanoyl-[acyl-carrier protein] + Malonyl-[acyl-carrier protein] => 3-Oxotetradecanoyl-[acp]. Dodecanoyl-[acyl-carrier protein] + Malonyl-[acyl-carrier protein] <=> 3-Oxotetradecanoyl-[acp] + CO2 + Acyl-carrier protein (R04726, EC 2.3.1.179). Catalysed by 3-oxoacyl-[acyl-carrier-protein] synthase II: fabF.
  Tetradecanoyl-[acp] + Malonyl-[acyl-carrier protein] => 3-Oxohexadecanoyl-[acp]. Tetradecanoyl-[acp] + Malonyl-[acyl-carrier protein] <=> 3-Oxohexadecanoyl-[acp] + CO2 + Acyl-carrier protein (R04968, EC 2.3.1.179). Catalysed by 3-oxoacyl-[acyl-carrier-protein] synthase II: fabF.
  Acetyl-CoA <=> Malonyl-CoA. ATP + Acetyl-CoA + HCO3- <=> ADP + Orthophosphate + Malonyl-CoA (R00742, EC 6.4.1.2). Catalysed by acetyl-CoA carboxylase, biotin carboxylase subunit: accC (ACOKFD_11900); acetyl-CoA carboxylase carboxyl transferase subunit beta: accD (ACOKFD_18090).
  Acyl-[acyl-carrier protein] + Malonyl-[acyl-carrier protein] => 3-Oxoacyl-[acyl-carrier protein]. Acyl-[acyl-carrier protein] + Malonyl-[acyl-carrier protein] <=> 3-Oxoacyl-[acyl-carrier protein] + CO2 + Acyl-carrier protein (R02768, EC 2.3.1.179). Catalysed by 3-oxoacyl-[acyl-carrier-protein] synthase II: fabF.
  Hexadecanoyl-[acp] + Malonyl-[acyl-carrier protein] => 3-Oxostearoyl-[acp]. Hexadecanoyl-[acp] + Malonyl-[acyl-carrier protein] <=> 3-Oxostearoyl-[acp] + Acyl-carrier protein + CO2 (R07762, EC 2.3.1.179). Catalysed by 3-oxoacyl-[acyl-carrier-protein] synthase II: fabF.

This pathway is Fatty acid biosynthesis - Flagellimonas ulvae.
KEGG pathway fue00061
Class: Metabolism > Lipid metabolism
